MapMan bin: Cytoskeleton organisation > microtubular network > Kinesin microtubule-based motor protein activities > motor protein (Kinesin-13)
Species: Prasinoderma coloniale
Database: MapMan bin assignment (PLAZA 5.0)
Identifier: 20.1.3.11
Parent bin: Cytoskeleton organisation > microtubular network > Kinesin microtubule-based motor protein activities

Genes assigned to this bin (2):
- PRCOL_00004216
- PRCOL_00005173
